# Cell cycle organisation > mitosis and meiosis > chromosome segregation > centromere assembly and maintenance > chromosome passenger complex (CPC) > kinase component beta-AURORA

Organism: Arabidopsis thaliana
Source: MapMan bin assignment (PLAZA 5.0)

Genes assigned to this bin (1):
- AUR3 (ataurora3)

Identifier: 13.3.2.2.1.1
Parent bin: Cell cycle organisation > mitosis and meiosis > chromosome segregation > centromere assembly and maintenance > chromosome passenger complex (CPC)
